# Protein translocation > endoplasmic reticulum > co-translational insertion system > SRP (signal recognition particle) receptor complex > component SR-alpha

Organism: Setaria viridis
Source: MapMan bin assignment (PLAZA 5.0)

Genes assigned to this bin (2):
- LOC117838835 (uncharacterized LOC117838835)
- LOC117847270 (uncharacterized LOC117847270)

Identifier: 23.3.1.2.1
Parent bin: Protein translocation > endoplasmic reticulum > co-translational insertion system > SRP (signal recognition particle) receptor complex
